# Nitrotoluene degradation - Desulfurivibrio alkaliphilus
KEGG pathway dak00633
Organism: Desulfurivibrio alkaliphilus (Prokaryotes > Bacteria > Thermodesulfobacteriota > Desulfurivibrio)
Projected from a reference pathway through KEGG orthologs, so not all of it need apply to this organism.
Class: Metabolism > Xenobiotics biodegradation and metabolism

Reactions
  2,4-Diamino-6-nitrotoluene <=> 2,4-Diamino-6-hydroxylaminotoluene (R08034, EC 1.12.99.6, 1.2.7.4). Catalysed by anaerobic carbon-monoxide dehydrogenase catalytic subunit: DaAHT2_0337, DaAHT2_0827; hydrogenase small subunit: DaAHT2_0519, DaAHT2_0674.
  2,4-Diamino-6-hydroxylaminotoluene <=> 2,4,6-Triaminotoluene (R08035, EC 1.8.1.22). Catalysed by dissimilatory sulfite reductase alpha subunit: DaAHT2_0296; dissimilatory sulfite reductase beta subunit: DaAHT2_0297.
